D-alanine biosynthesis in Leucothrix arctica

Class: Amino-acid biosynthesis. Proteins placed by automatic annotation (unreviewed entries).

Sub-pathway: D-alanine from L-alanine
Step 1 of 1: alanine racemase (EC 5.1.1.1). Genes: alr (DKT75_14350, A0A317C840)
  L-alanine = D-alanine [RHEA:20249]
